# Inositol phosphate metabolism - Nakamurella antarctica
KEGG pathway nak00562
Organism: Nakamurella antarctica (Prokaryotes > Bacteria > Actinomycetota > Nakamurella)
Derived from the reference map by orthology, which does not show that the pathway is active here.
Only part of this genome's gene assignments is listed here.
Class: Metabolism > Carbohydrate metabolism

## Reactions
1D-myo-Inositol 3-phosphate => myo-Inositol. 1D-myo-Inositol 3-phosphate + H2O <=> myo-Inositol + Orthophosphate (R01187, EC 3.1.3.25). Catalysed by myo-inositol-1(or 4)-monophosphatase: EH165_07425, EH165_13655.
Inositol 1-phosphate => myo-Inositol. Inositol 1-phosphate + H2O <=> myo-Inositol + Orthophosphate (R01185, EC 3.1.3.25). Catalysed by myo-inositol-1(or 4)-monophosphatase: EH165_07425, EH165_13655.
Glycerone phosphate => D-Glyceraldehyde 3-phosphate. D-Glyceraldehyde 3-phosphate <=> Glycerone phosphate (R01015, EC 5.3.1.1). Catalysed by triosephosphate isomerase (TIM): EH165_07140.
myo-Inositol 4-phosphate => myo-Inositol. myo-Inositol 4-phosphate + H2O <=> myo-Inositol + Orthophosphate (R01186, EC 3.1.3.25). Catalysed by myo-inositol-1(or 4)-monophosphatase: EH165_07425, EH165_13655.
